Lipoprotein biosynthesis (diacylglyceryl transfer) in Psychroflexus gondwanensis ACAM 44

Class: Protein modification. Proteins placed by automatic annotation (unreviewed entries).

Member: phosphatidylglycerol--prolipoprotein diacylglyceryl transferase (EC 2.5.1.145). Genes: lgt (pgond44_05160, N1WSC7), lgt (pgond44_05280, N1X1K4)
  L-cysteinyl-[prolipoprotein] + a 1,2-diacyl-sn-glycero-3-phospho-(1'-sn-glycerol) = an S-1,2-diacyl-sn-glyceryl-L-cysteinyl-[prolipoprotein] + sn-glycerol 1-phosphate + H(+) [RHEA:56712]
